IMP biosynthesis via salvage pathway in Mycoplasma marinum

Class: Purine metabolism. Proteins placed by automatic annotation (unreviewed entries).

Sub-pathway: IMP from hypoxanthine
Step 1 of 1: hypoxanthine phosphoribosyltransferase (EC 2.4.2.8). Genes: hpt (C4B24_02685, A0A4R0XKS4)
  IMP + diphosphate = hypoxanthine + 5-phospho-alpha-D-ribose 1-diphosphate [RHEA:17973]
  GMP + diphosphate = guanine + 5-phospho-alpha-D-ribose 1-diphosphate [RHEA:25424]
Step 1 of 1: hypoxanthine phosphoribosyltransferase (EC 2.4.2.8). Genes: hpt (C4B24_00975, A0A4R0XLW7)
  GMP + diphosphate = guanine + 5-phospho-alpha-D-ribose 1-diphosphate [RHEA:25424]
  IMP + diphosphate = hypoxanthine + 5-phospho-alpha-D-ribose 1-diphosphate [RHEA:17973]
